One subsystem of EMBL GEMs Nitritalea halalkaliphila LW7, a genome-scale metabolic model of Nitritalea halalkaliphila LW7: 3 reactions and 1 gene.
The model file names no subsystems; reactions are grouped by the subsystem or pathway that their identifiers have in BiGG, VMH, KEGG or MetaCyc, so a group may be only a fragment of its pathway.

- ATP + Deoxycytidine → ADP + DCMP + H+ in the cytosol. Deoxycytidine kinase (EC 2.7.1.145, 2.7.1.213, 2.7.1.74), encoded by WP_009054111.1.
- DTTP + Nicotinamide adenine dinucleotide → DTDP + H+ + Nicotinamide adenine dinucleotide phosphate in the cytosol. NAD kinase  dTTP (EC 2.7.1.23), no gene assigned.
- 2 H2O + O2 + Urate → Allantoin + CO2 + Hydrogen peroxide in the cytosol. Uricase (EC 1.7.3.3), no gene assigned.

Subsystem: Nucleotides and nucleic acids